UDP-alpha-D-glucuronate biosynthesis in Hyphomicrobium nitrativorans NL23

Class: Nucleotide-sugar biosynthesis. Proteins placed by automatic annotation (unreviewed entries).

Sub-pathway: UDP-alpha-D-glucuronate from UDP-alpha-D-glucose
Step 1 of 1: UDP-glucose 6-dehydrogenase (EC 1.1.1.22). Genes: W911_13915 (V5SH25)
  UDP-alpha-D-glucose + 2 NAD(+) + H2O = UDP-alpha-D-glucuronate + 2 NADH + 3 H(+) [RHEA:23596]
